L-lysine biosynthesis via DAP pathway in Bauldia litoralis

Class: Amino-acid biosynthesis. Proteins placed by automatic annotation (unreviewed entries).

Sub-pathway: (S)-tetrahydrodipicolinate from L-aspartate
Step 1 of 4: aspartate kinase (EC 2.7.2.4). Genes: SAMN02982931_00770 (A0A1G6AKD6)
  L-aspartate + ATP = 4-phospho-L-aspartate + ADP [RHEA:23776]
Step 2 of 4: aspartate-semialdehyde dehydrogenase (EC 1.2.1.11). Genes: asd (SAMN02982931_00442, A0A1G6ACI1)
  L-aspartate 4-semialdehyde + phosphate + NADP(+) = 4-phospho-L-aspartate + NADPH + H(+) [RHEA:24284]
Step 3 of 4: 4-hydroxy-tetrahydrodipicolinate synthase (EC 4.3.3.7). Genes: dapA (SAMN02982931_03192, A0A1G6D9H5)
  L-aspartate 4-semialdehyde + pyruvate = (2S,4S)-4-hydroxy-2,3,4,5-tetrahydrodipicolinate + H2O + H(+) [RHEA:34171]
Step 4 of 4: 4-hydroxy-tetrahydrodipicolinate reductase (EC 1.17.1.8). Genes: dapB (SAMN02982931_03969, A0A1G6DZX5)
  (S)-2,3,4,5-tetrahydrodipicolinate + NADP(+) + H2O = (2S,4S)-4-hydroxy-2,3,4,5-tetrahydrodipicolinate + NADPH + H(+) [RHEA:35331]
  (S)-2,3,4,5-tetrahydrodipicolinate + NAD(+) + H2O = (2S,4S)-4-hydroxy-2,3,4,5-tetrahydrodipicolinate + NADH + H(+) [RHEA:35323]

Sub-pathway: LL-2,6-diaminopimelate from (S)-tetrahydrodipicolinate (succinylase route)
Step 1 of 3: 2,3,4,5-tetrahydropyridine-2,6-dicarboxylate N-succinyltransferase (EC 2.3.1.117). Genes: dapD (SAMN02982931_04163, A0A1G6E5T4)
  (S)-2,3,4,5-tetrahydrodipicolinate + succinyl-CoA + H2O = (S)-2-succinylamino-6-oxoheptanedioate + CoA [RHEA:17325]
Step 3 of 3: succinyl-diaminopimelate desuccinylase (EC 3.5.1.18). Genes: dapE (SAMN02982931_04160, A0A1G6E5Q5)
  N-succinyl-(2S,6S)-2,6-diaminopimelate + H2O = (2S,6S)-2,6-diaminopimelate + succinate [RHEA:22608]

Sub-pathway: DL-2,6-diaminopimelate from LL-2,6-diaminopimelate
Step 1 of 1: diaminopimelate epimerase (EC 5.1.1.7). Genes: dapF (SAMN02982931_00469, A0A1G6ADG1)
  (2S,6S)-2,6-diaminopimelate = meso-2,6-diaminopimelate [RHEA:15393]

Sub-pathway: L-lysine from DL-2,6-diaminopimelate
Step 1 of 1: diaminopimelate decarboxylase (EC 4.1.1.20). Genes: lysA (SAMN02982931_00798, A0A1G6AKW4)
  meso-2,6-diaminopimelate + H(+) = L-lysine + CO2 [RHEA:15101]
